Pathway: Thiamine metabolism - Nocardiopsis exhalans
KEGG pathway nex00730
Organism: Nocardiopsis exhalans (Prokaryotes > Bacteria > Actinomycetota > Nocardiopsis)
The steps and any description are KEGG's general ones. This genome's genes are matched to them by orthology.
Class: Metabolism > Metabolism of cofactors and vitamins

Thiamine biosynthesis, prokaryotes, AIR (+ DXP/glycine) => TMP/TPP (module M00895, partly present)
1. Sulfur-carrier protein => Adenylyl-[sulfur-carrier protein]. Reaction R07459. No gene is listed for this step.
2. Adenylyl-[sulfur-carrier protein] => Thiocarboxy-[sulfur-carrier protein]. [Enzyme]-S-sulfanylcysteine + Adenylyl-[sulfur-carrier protein] + Reduced acceptor <=> AMP + Thiocarboxy-[sulfur-carrier protein] + [Enzyme]-cysteine + Acceptor (R07461, EC 2.8.1.4). Catalysed by tRNA uracil 4-sulfurtransferase: thiI (NE857_23500).
3. New starting compound: Glycine => Iminoglycine. Glycine + Oxygen <=> Iminoglycine + Hydrogen peroxide (R07463, EC 1.4.3.19). Catalysed by glycine oxidase: thiO (NE857_23470).
4. 1-Deoxy-D-xylulose 5-phosphate + Iminoglycine + Thiocarboxy-[sulfur-carrier protein] => 2-[(2R,5Z)-2-Carboxy-4-methylthiazol-5(2H)-ylidene]ethyl phosphate. 1-Deoxy-D-xylulose 5-phosphate + Iminoglycine + Thiocarboxy-[sulfur-carrier protein] <=> 2-[(2R,5Z)-2-Carboxy-4-methylthiazol-5(2H)-ylidene]ethyl phosphate + Sulfur-carrier protein + 2 H2O (R10247, EC 2.8.1.10). Catalysed by thiazole synthase: NE857_23480.
5. 2-[(2R,5Z)-2-Carboxy-4-methylthiazol-5(2H)-ylidene]ethyl phosphate => 2-(2-Carboxy-4-methylthiazol-5-yl)ethyl phosphate. Reaction R09977. No gene is listed for this step.
6. New starting compound: Aminoimidazole ribotide => 4-Amino-2-methyl-5-(phosphooxymethyl)pyrimidine. Aminoimidazole ribotide + S-Adenosyl-L-methionine <=> 4-Amino-2-methyl-5-(phosphooxymethyl)pyrimidine + 5'-Deoxyadenosine + L-Methionine + Formate + CO (R03472, EC 4.1.99.17). Catalysed by phosphomethylpyrimidine synthase: thiC (NE857_27775).
7. 4-Amino-2-methyl-5-(phosphooxymethyl)pyrimidine => 4-Amino-5-hydroxymethyl-2-methylpyrimidine diphosphate. ATP + 4-Amino-2-methyl-5-(phosphooxymethyl)pyrimidine <=> ADP + 4-Amino-5-hydroxymethyl-2-methylpyrimidine diphosphate (R04509, EC 2.7.4.7). Catalysed by hydroxymethylpyrimidine/phosphomethylpyrimidine kinase: thiD (NE857_10055).
8. 4-Amino-5-hydroxymethyl-2-methylpyrimidine diphosphate + 2-(2-Carboxy-4-methylthiazol-5-yl)ethyl phosphate => Thiamin monophosphate. 4-Amino-5-hydroxymethyl-2-methylpyrimidine diphosphate + 2-(2-Carboxy-4-methylthiazol-5-yl)ethyl phosphate <=> Thiamin monophosphate + Diphosphate + CO2 (R10712, EC 2.5.1.3). Catalysed by thiamine-phosphate pyrophosphorylase: thiE (NE857_23460).
9. Thiamin monophosphate => Thiamin diphosphate. ATP + Thiamin monophosphate <=> ADP + Thiamin diphosphate (R00617, EC 2.7.4.16). Catalysed by thiamine-monophosphate kinase: NE857_07145.

Thiamine salvage pathway, HMP/HET => TMP (module M00899, partly present)
1. 5-(2-Hydroxyethyl)-4-methylthiazole => 4-Methyl-5-(2-phosphooxyethyl)thiazole. Reaction R04448. No gene is listed for this step.
2. New starting compound: 4-Amino-5-hydroxymethyl-2-methylpyrimidine => 4-Amino-2-methyl-5-(phosphooxymethyl)pyrimidine. ATP + 4-Amino-5-hydroxymethyl-2-methylpyrimidine <=> ADP + 4-Amino-2-methyl-5-(phosphooxymethyl)pyrimidine (R03471, EC 2.7.1.49). Catalysed by hydroxymethylpyrimidine/phosphomethylpyrimidine kinase: thiD.
3. 4-Amino-2-methyl-5-(phosphooxymethyl)pyrimidine => 4-Amino-5-hydroxymethyl-2-methylpyrimidine diphosphate. Reaction R04509 (thiD), as in step 7 of module M00895.
4. 4-Amino-5-hydroxymethyl-2-methylpyrimidine diphosphate + 4-Methyl-5-(2-phosphooxyethyl)thiazole => Thiamin monophosphate. 4-Amino-5-hydroxymethyl-2-methylpyrimidine diphosphate + 4-Methyl-5-(2-phosphooxyethyl)thiazole <=> Diphosphate + Thiamin monophosphate (R03223, EC 2.5.1.3). Catalysed by thiamine-phosphate pyrophosphorylase: thiE.

Further reactions
  Thiamin monophosphate => Thiamine. Thiamin monophosphate + H2O <=> Thiamine + Orthophosphate (R02135, EC 3.1.3.100). Catalysed by ribosome biogenesis GTPase / thiamine phosphate phosphatase: rsgA (NE857_28425), rsgA (NE857_29950).
  Thiamin diphosphate => Thiamin monophosphate. Thiamin diphosphate + H2O <=> Thiamin monophosphate + Orthophosphate (R00615, EC 3.6.1.-). Catalysed by ribosome biogenesis GTPase / thiamine phosphate phosphatase: rsgA.
  Thiamin diphosphate => Thiamin triphosphate. Thiamin diphosphate + ADP <=> Thiamin triphosphate + AMP (R11319, EC 2.7.4.3). Catalysed by adenylate kinase: NE857_05350.
  Thiamine => 4-Amino-5-hydroxymethyl-2-methylpyrimidine + 5-(2-Hydroxyethyl)-4-methylthiazole. Thiamine + H2O <=> 4-Amino-5-hydroxymethyl-2-methylpyrimidine + 5-(2-Hydroxyethyl)-4-methylthiazole + H+ (R02133, EC 3.5.99.2). Catalysed by thiaminase (transcriptional activator TenA): NE857_00430, tenA (NE857_24635).
  4-Amino-5-aminomethyl-2-methylpyrimidine => 4-Amino-5-hydroxymethyl-2-methylpyrimidine. 4-Amino-5-aminomethyl-2-methylpyrimidine + H2O <=> 4-Amino-5-hydroxymethyl-2-methylpyrimidine + Ammonia (R09993, EC 3.5.99.2). Catalysed by thiaminase (transcriptional activator TenA): NE857_00430, tenA.
  D-Glyceraldehyde 3-phosphate + Pyruvate => 1-Deoxy-D-xylulose 5-phosphate. Pyruvate + D-Glyceraldehyde 3-phosphate <=> 1-Deoxy-D-xylulose 5-phosphate + CO2 (R05636, EC 2.2.1.7). Catalysed by 1-deoxy-D-xylulose-5-phosphate synthase: dxs (NE857_20490).
  [Enzyme]-cysteine + L-Cysteine => [Enzyme]-S-sulfanylcysteine. [Enzyme]-cysteine + L-Cysteine <=> [Enzyme]-S-sulfanylcysteine + L-Alanine (R07460, EC 2.8.1.7). Catalysed by cysteine desulfurase: NE857_28415.
